MapMan bin: Cytoskeleton organisation > endoplasmic reticulum (ER) - cell/organelle membrane contact > ER - plasma membrane interface > ER-anchored membrane contact site protein *(SRC2)
Species: Solanum tuberosum
Database: MapMan bin assignment (Mercator4 v7, UniTato)
Identifier: 20.7.1.2
Parent bin: Cytoskeleton organisation > endoplasmic reticulum (ER) - cell/organelle membrane contact > ER - plasma membrane interface

Genes assigned to this bin (4):
Soltu.DM.08G011000 Soltu.DM.01G039120 Soltu.DM.01G039100 Soltu.DM.01G021970
